A KEGG organism pathway
Organism: Phototrophicus methaneseepsis (Prokaryotes > Bacteria > Chloroflexota > Phototrophicus)
Projected from a reference pathway through KEGG orthologs, so not all of it need apply to this organism.

Interactions and regulation (reference wiring, genes placed by orthology):
* Key: -> activation, -| inhibition, => induced expression, =| repressed expression, --- binding, -+- dissociation, ..> indirect effect, -/- lost interaction, ... state change.
* beta-Lactam antibiotics -| G4Y79_08400 [mrdA]/G4Y79_18290 [mrdA]/G4Y79_24175 [mrdA]
* beta-Lactam antibiotics -> G4Y79_20385 [oppA]/G4Y79_08345 [oppD]/G4Y79_08340 [oppF] (indirect effect)
* G4Y79_20385 [oppA]/G4Y79_08345 [oppD]/G4Y79_08340 [oppF] -> G4Y79_18245 [nagZ] (indirect effect)

Genes:
* G4Y79_18245: hypothetical protein [K01207; EC 3.2.1.52]
* G4Y79_20385: peptide ABC transporter substrate-binding protein [K15580]
* G4Y79_08345: ABC transporter ATP-binding protein [K15583]
* G4Y79_08340: dipeptide ABC transporter ATP-binding protein [K10823]
* G4Y79_08400: hypothetical protein [K05515; EC 3.4.16.4]
* G4Y79_18290: penicillin-binding protein 2 [K05515; EC 3.4.16.4]
* G4Y79_24175: hypothetical protein [K05515; EC 3.4.16.4]

This pathway is beta-Lactam resistance - Phototrophicus methaneseepsis.
KEGG pathway pmet01501
Class: Human Diseases > Drug resistance: antimicrobial
